EMBL GEMs Halomonas ilicicola DSM 19980: Purine and Pyrimidine Biosynthesis
Organism: Halomonas ilicicola DSM 19980
20 reactions and 23 genes.
The model file names no subsystems; reactions are grouped by the subsystem or pathway that their identifiers have in BiGG, VMH, KEGG or MetaCyc, so a group may be only a fragment of its pathway.

1. Adenylosuccinate synthase, EC 6.3.4.4
   L-Aspartate + GTP + IMP => N6-(1,2-Dicarboxyethyl)-AMP + GDP + 2 H+ + Phosphate  (cytosol)
   Genes: WP_072818476.1

2. Adenylsuccinate lyase, EC 4.3.2.2
   N6-(1,2-Dicarboxyethyl)-AMP <=> AMP + Fumarate  (cytosol)
   Genes: WP_072821599.1

3. Adenylosuccinate lyase, EC 4.3.2.2
   (S)-2-[5-Amino-1-(5-phospho-D-ribosyl)imidazole-4-carboxamido]succinate <=> 5-Amino-1-(5-Phospho-D-ribosyl)imidazole-4-carboxamide + Fumarate  (cytosol)
   Genes: WP_072821599.1

4. Phosphoribosylaminoimidazolecarboxamide formyltransferase, EC 2.1.2.3
   10-Formyltetrahydrofolate + 5-Amino-1-(5-Phospho-D-ribosyl)imidazole-4-carboxamide <=> 5-Formamido-1-(5-phospho-D-ribosyl)imidazole-4-carboxamide + 5,6,7,8-Tetrahydrofolate  (cytosol)
   Genes: WP_072823865.1

5. IMP cyclohydrolase, EC 3.5.4.10
   H2O + IMP <=> 5-Formamido-1-(5-phospho-D-ribosyl)imidazole-4-carboxamide  (cytosol)
   Genes: WP_072823865.1

6. Phosphoribosylglycinamide formyltransferase, EC 2.1.2.2
   10-Formyltetrahydrofolate + N1-(5-Phospho-D-ribosyl)glycinamide <=> N2-Formyl-N1-(5-phospho-D-ribosyl)glycinamide + H+ + 5,6,7,8-Tetrahydrofolate  (cytosol)
   Genes: WP_072822130.1

7. Phosphoribosylformylglycinamidine synthase, EC 6.3.5.3
   ATP + N2-Formyl-N1-(5-phospho-D-ribosyl)glycinamide + L-Glutamine + H2O => ADP + 2-(Formamido)-N1-(5-phospho-D-ribosyl)acetamidine + L-Glutamate + H+ + Phosphate  (cytosol)
   Genes: WP_072819845.1

8. Phosphoribosylaminoimidazole synthase, EC 6.3.3.1
   ATP + 2-(Formamido)-N1-(5-phospho-D-ribosyl)acetamidine => ADP + 5-amino-1-(5-phospho-D-ribosyl)imidazole + 2 H+ + Phosphate  (cytosol)
   Genes: WP_072822128.1

9. Aspartate carbamoyltransferase, EC 2.1.3.2
   L-Aspartate + Carbamoyl phosphate => N-Carbamoyl-L-aspartate + H+ + Phosphate  (cytosol)
   Genes: WP_072820191.1

10. Dihydroorotase, EC 3.5.2.3
   (S)-Dihydroorotate + H2O <=> N-Carbamoyl-L-aspartate + H+  (cytosol)
   Genes: WP_072820409.1 or WP_072822714.1 or WP_084671760.1

11. CTP synthase (glutamine), EC 6.3.4.2
   ATP + L-Glutamine + H2O + UTP => ADP + CTP + L-Glutamate + 2 H+ + Phosphate  (cytosol)
   Genes: WP_072819969.1

12. Dihydoorotic acid dehydrogenase  irreversible, EC 1.3.99.11
   (S)-Dihydroorotate + O2 => Hydrogen peroxide + Orotate  (cytosol)
   Genes: WP_072821644.1

13. Orotate phosphoribosyltransferase, EC 2.4.2.10
   Orotidine 5'-phosphate + Diphosphate <=> Orotate + 5-Phospho-alpha-D-ribose 1-diphosphate  (cytosol)
   Genes: WP_072820811.1

14. Glutamine phosphoribosyldiphosphate amidotransferase, EC 2.4.2.14
   L-Glutamine + H2O + 5-Phospho-alpha-D-ribose 1-diphosphate => L-Glutamate + Diphosphate + 5-Phospho-beta-D-ribosylamine  (cytosol)
   Genes: WP_072823602.1

15. Phosphoribosylglycinamide synthase, EC 6.3.4.13
   ATP + Glycine + 5-Phospho-beta-D-ribosylamine <=> ADP + N1-(5-Phospho-D-ribosyl)glycinamide + H+ + Phosphate  (cytosol)
   Genes: WP_072819681.1

16. IMP dehydrogenase, EC 1.1.1.205
   H2O + IMP + NAD+ => H+ + NADH + Xanthosine 5'-phosphate  (cytosol)
   Genes: WP_072818398.1 or WP_072819882.1 or WP_072821778.1

17. GMP synthase, EC 6.3.5.2
   ATP + Ammonium + Xanthosine 5'-phosphate => AMP + GMP + 2 H+ + Diphosphate  (cytosol)
   Genes: WP_072819243.1 or WP_072825234.1

18. GMP synthase, EC 6.3.5.2
   ATP + L-Glutamine + H2O + Xanthosine 5'-phosphate => AMP + L-Glutamate + GMP + 2 H+ + Diphosphate  (cytosol)
   Genes: WP_072819243.1 or WP_072819880.1 or WP_072825234.1

19. Orotidine-5'-phosphate decarboxylase, EC 4.1.1.23
   H+ + Orotidine 5'-phosphate => CO2 + UMP  (cytosol)
   Genes: WP_072822267.1

20. Phosphoribosylaminoimidazolesuccinocarboxamide synthase, EC 6.3.2.6
   5-amino-1-(5-phospho-D-ribosyl)imidazole-4-carboxylate + L-Aspartate + ATP => (S)-2-[5-Amino-1-(5-phospho-D-ribosyl)imidazole-4-carboxamido]succinate + ADP + H+ + Phosphate  (cytosol)
   Genes: WP_072819792.1

Genes: WP_072821599.1, WP_072818476.1, WP_072823865.1, WP_072820191.1, WP_072819969.1, WP_072821644.1, WP_072820409.1, WP_072822714.1, WP_084671760.1, WP_072822130.1, WP_072823602.1, WP_072819243.1, WP_072825234.1, WP_072819880.1, WP_072818398.1, WP_072819882.1, WP_072821778.1, WP_072822267.1, WP_072820811.1, WP_072819681.1, WP_072822128.1, WP_072819792.1, WP_072819845.1